Organism: Triticum dicoccoides
Source: MapMan bin assignment (PLAZA 5.0)

Genes assigned to this bin (2):
- LOC119317610 (ATP synthase subunit O, mitochondrial-like)
- LOC119320035 (ATP synthase subunit O, mitochondrial-like)

MapMan bin: Cellular respiration > oxidative phosphorylation > ATP synthase complex > peripheral MF1 subcomplex > subunit delta/OSCP
Identifier: 2.4.6.2.4
Parent bin: Cellular respiration > oxidative phosphorylation > ATP synthase complex > peripheral MF1 subcomplex
